Polycyclic aromatic hydrocarbon degradation - Pseudomonas veronii
KEGG pathway pvr00624
Organism: Pseudomonas veronii (Prokaryotes > Bacteria > other Gammaproteobacteria > Pseudomonas)
Projected from a reference pathway through KEGG orthologs, so not all of it need apply to this organism.
Class: Metabolism > Xenobiotics biodegradation and metabolism

[Reactions]
3,4-Dihydroxybenzoate => 3-Carboxy-cis,cis-muconate. 3,4-Dihydroxybenzoate + Oxygen <=> 3-Carboxy-cis,cis-muconate (R01631, EC 1.13.11.3). Catalysed by protocatechuate 3,4-dioxygenase, alpha subunit: PverR02_07025, PverR02_09720; protocatechuate 3,4-dioxygenase, beta subunit: PverR02_07020, PverR02_09715.
3,4-Dihydroxybenzoate => 4-Carboxy-2-hydroxymuconate semialdehyde. 3,4-Dihydroxybenzoate + Oxygen <=> 4-Carboxy-2-hydroxymuconate semialdehyde (R01632, EC 1.13.11.8). Catalysed by protocatechuate 4,5-dioxygenase, beta chain: PverR02_14345.
